Nitrogen metabolism in Vibrio alginolyticus NBRC 15630 ATCC 17749
Subsystem of EMBL GEMs Vibrio alginolyticus NBRC 15630 ATCC 17749, a genome-scale metabolic model of Vibrio alginolyticus NBRC 15630 ATCC 17749. It holds 14 reactions and 16 genes.
The model file names no subsystems; reactions are grouped by the subsystem or pathway that their identifiers have in BiGG, VMH, KEGG or MetaCyc, so a group may be only a fragment of its pathway.

1. 4-(2-Aminoethyl)-1,2-benzenediol:oxygen oxidoreductase(deaminating)(flavin-containing), EC 1.4.99.4
   Dopamine + H2O + O2 -> 3,4-Dihydroxyphenylacetaldehyde + Hydrogen peroxide + Ammonium  (periplasm)

2. Allantoinase, EC 3.5.2.5
   Allantoin + H2O -> Allantoate + H+  (cytosol)

3. GLYCL 2, EC 2.1.2.10
   CO2 + 5,10-Methylenetetrahydrofolate + NADH + Ammonium -> Glycine + NAD+ + 5,6,7,8-Tetrahydrofolate  (cytosol)
   Genes: gcvT

4. NADH:flavorubredoxin oxidoreductase, EC 1.7.1.14
   H+ + NADH + 2 Nitric oxide -> H2O + Nitrous oxide + NAD+  (cytosol)
   Genes: WP_017821262.1 and WP_017821263.1

5. Nitrous oxide reductase (nadh), EC 1.7.99.6
   H+ + Nitrous oxide + NADH -> H2O + NAD+ + Nitrogen  (cytosol)
   Genes: WP_017820858.1

6. Nitrate reductase (Ubiquinol-8)
   Ubiquinol-8 [cytosol] + Nitrate [periplasm] -> Ubiquinone-8 [cytosol] + H2O [periplasm] + Nitrite [periplasm]
   Genes: (NAL94_RS06950 and napA and NAL94_RS06955) or (NAL94_RS06950 and WP_005383947.1 and napA and NAL94_RS06955 and WP_017635480.1)

7. Nitrite Reductase (Ubiquinole-8, periplasm)
   3 Ubiquinol-8 [cytosol] + 2 H+ [periplasm] + Nitrite [periplasm] -> 3 Ubiquinone-8 [cytosol] + 2 H2O [periplasm] + Ammonium [periplasm]
   Genes: WP_017820466.1 and WP_017820467.1 and WP_017820468.1 and WP_021033971.1

8. Nitrite Reductase (Menaquinole-8, periplasm)
   3 Menaquinol 8 [cytosol] + 2 H+ [periplasm] + Nitrite [periplasm] -> 3 Menaquinone 8 [cytosol] + 2 H2O [periplasm] + Ammonium [periplasm]
   Genes: WP_017820466.1 and WP_017820467.1 and WP_017820468.1 and WP_021033971.1

9. Nitrate reductase (Menaquinol-8) (periplasm), EC 1.7.99.4
   Menaquinol 8 [cytosol] + Nitrate [periplasm] -> Menaquinone 8 [cytosol] + H2O [periplasm] + Nitrite [periplasm]
   Genes: NAL94_RS06950 and napA and NAL94_RS06955

10. Nitric oxide dioxygenase, EC 1.14.12.17
   NADH + 2 Nitric oxide + 2 O2 -> H+ + NAD+ + 2 Nitrate  (cytosol)
   Genes: WP_005381390.1

11. Ferredoxin-nitrate reductase, EC 1.7.7.2
   2 H+ + Nitrate + 2 Reduced ferredoxin -> H2O + Nitrite + 2 Oxidized ferredoxin  (cytosol)
   Genes: WP_017820236.1

12. Nitric oxide dioxygenase, EC 1.14.12.17
   NADPH + 2 Nitric oxide + 2 O2 -> H+ + NADP+ + 2 Nitrate  (cytosol)
   Genes: WP_005381390.1

13. Tyramine:oxygen oxidoreductase(deaminating)(flavin-containing) (periplasm), EC 1.4.99.4
   H2O + O2 + Tyramine -> 4-Hydroxyphenylacetaldehyde + Hydrogen peroxide + Ammonium  (periplasm)

14. Ureidoglycolate hydrolase, EC 3.5.3.19
   2 H+ + H2O + (-)-Ureidoglycolate -> CO2 + Glyoxylate + 2 Ammonium  (cytosol)
   Genes: NAL94_RS09705